Organism: Elaeis guineensis
Source: MapMan bin assignment (PLAZA 5.0)

Genes assigned to this bin (7):
p5.00_sc00005_p0225, p5.00_sc00009_p0228, p5.00_sc00020_p0089, p5.00_sc00032_p0023, p5.00_sc00084_p0018, p5.00_sc00086_p0002, p5.00_sc00181_p0017

MapMan bin: Cytoskeleton organisation > microfilament network > actin polymerisation > villin actin-crosslinking factor
Identifier: 20.2.2.5
Parent bin: Cytoskeleton organisation > microfilament network > actin polymerisation
